D-ribose degradation in Paracoccus sphaerophysae

Class: Carbohydrate metabolism. Proteins placed by automatic annotation (unreviewed entries).

Member: deoxyribokinase (EC 2.7.1.229). Genes: deoK (IC63_05180, A0A099FCC3)
  2-deoxy-D-ribose + ATP = 2-deoxy-D-ribose 5-phosphate + ADP + H(+) [RHEA:30871]
